A KEGG organism pathway
Organism: Lelliottia sp. WB101 (Prokaryotes > Bacteria > Enterobacteria > Lelliottia)
The steps and any description are KEGG's general ones. This genome's genes are matched to them by orthology.

Reaction sequence 1
Step 1: Acetyl-CoA + Oxaloacetate <=> Citrate. Citrate + CoA <=> Acetyl-CoA + H2O + Oxaloacetate (R00351, EC 2.3.3.1). Catalysed by citrate synthase: gltA (DAI21_20245).
Step 2: Citrate <=> Isocitrate. Citrate <=> cis-Aconitate + H2O (R01325, EC 4.2.1.3). Catalysed by aconitate hydratase: acnA (DAI21_14770); aconitate hydratase 2 / 2-methylisocitrate dehydratase: acnB (DAI21_00600). Then: Isocitrate <=> cis-Aconitate + H2O (R01900, EC 4.2.1.3). Catalysed by aconitate hydratase: acnA; aconitate hydratase 2 / 2-methylisocitrate dehydratase: acnB. Alternatively: Citrate <=> Isocitrate (R01324, EC 4.2.1.3). Catalysed by aconitate hydratase: acnA; aconitate hydratase 2 / 2-methylisocitrate dehydratase: acnB.
Step 3: Isocitrate => 2-Oxoglutarate. Isocitrate + NADP+ <=> Oxalosuccinate + NADPH + H+ (R01899, EC 1.1.1.42). Catalysed by isocitrate dehydrogenase: DAI21_18185. Then: Oxalosuccinate <=> 2-Oxoglutarate + CO2 (R00268, EC 1.1.1.42). Catalysed by isocitrate dehydrogenase: DAI21_18185. Alternatively: Isocitrate + NADP+ <=> 2-Oxoglutarate + CO2 + NADPH + H+ (R00267, EC 1.1.1.42). Catalysed by isocitrate dehydrogenase: DAI21_18185.
Step 4: 2-Oxoglutarate + Enzyme N6-(lipoyl)lysine => [Dihydrolipoyllysine-residue succinyltransferase] S-succinyldihydrolipoyllysine. 2-Oxoglutarate + Thiamin diphosphate <=> 3-Carboxy-1-hydroxypropyl-ThPP + CO2 (R00621, EC 1.2.4.2). Catalysed by 2-oxoglutarate dehydrogenase E1 component: DAI21_20210. Then: 3-Carboxy-1-hydroxypropyl-ThPP + Enzyme N6-(lipoyl)lysine <=> [Dihydrolipoyllysine-residue succinyltransferase] S-succinyldihydrolipoyllysine + Thiamin diphosphate (R03316, EC 1.2.4.2). Catalysed by 2-oxoglutarate dehydrogenase E1 component: DAI21_20210. Alternatively: 2-Oxoglutarate + Enzyme N6-(lipoyl)lysine <=> [Dihydrolipoyllysine-residue succinyltransferase] S-succinyldihydrolipoyllysine + CO2 (R01700, EC 1.2.4.2). Catalysed by 2-oxoglutarate dehydrogenase E1 component: DAI21_20210.
Step 5: [Dihydrolipoyllysine-residue succinyltransferase] S-succinyldihydrolipoyllysine <=> Succinyl-CoA + Enzyme N6-(dihydrolipoyl)lysine. Succinyl-CoA + Enzyme N6-(dihydrolipoyl)lysine <=> CoA + [Dihydrolipoyllysine-residue succinyltransferase] S-succinyldihydrolipoyllysine (R02570, EC 2.3.1.61). Catalysed by 2-oxoglutarate dehydrogenase E2 component (dihydrolipoamide succinyltransferase): DAI21_20205.
Step 6: Enzyme N6-(dihydrolipoyl)lysine <=> Enzyme N6-(lipoyl)lysine. Enzyme N6-(dihydrolipoyl)lysine + NAD+ <=> Enzyme N6-(lipoyl)lysine + NADH + H+ (R07618, EC 1.8.1.4). Catalysed by dihydrolipoyl dehydrogenase: lpdA (DAI21_00620).
Step 7: Succinyl-CoA <=> Succinate. ATP + Succinate + CoA <=> ADP + Orthophosphate + Succinyl-CoA (R00405, EC 6.2.1.5). Catalysed by succinyl-CoA synthetase alpha subunit: DAI21_20195; succinyl-CoA synthetase beta subunit: DAI21_20200.
Step 8: Succinate <=> Fumarate. Quinone + Succinate <=> Hydroquinone + Fumarate (R02164, EC 1.3.5.1). Catalysed by succinate dehydrogenase flavoprotein subunit: DAI21_20220; succinate dehydrogenase iron-sulfur subunit: sdhB (DAI21_20215); succinate dehydrogenase cytochrome b subunit: DAI21_20230; succinate dehydrogenase membrane anchor subunit: DAI21_20225; succinate dehydrogenase flavoprotein subunit: DAI21_02285; succinate dehydrogenase iron-sulfur subunit: DAI21_02290; succinate dehydrogenase subunit C: DAI21_02295; succinate dehydrogenase subunit D: DAI21_02300.
Step 9: Fumarate <=> (S)-Malate. (S)-Malate <=> Fumarate + H2O (R01082, EC 4.2.1.2). Catalysed by fumarate hydratase D: DAI21_17025; fumarate hydratase, class I: DAI21_16650, DAI21_13105; fumarate hydratase, class II: fumC (DAI21_16645).
Step 10: (S)-Malate => Oxaloacetate. (S)-Malate + NAD+ <=> Oxaloacetate + NADH + H+ (R00342, EC 1.1.1.37). Catalysed by malate dehydrogenase: DAI21_07020. Alternatively: (S)-Malate + Quinone <=> Oxaloacetate + Hydroquinone (R00361, EC 1.1.5.4). Catalysed by malate dehydrogenase (quinone): mqo (DAI21_12135).

Reaction sequence 2
Step 1: Pyruvate + Thiamin diphosphate => 2-(alpha-Hydroxyethyl)thiamine diphosphate. Pyruvate + Thiamin diphosphate <=> 2-(alpha-Hydroxyethyl)thiamine diphosphate + CO2 (R00014, EC 1.2.4.1). Catalysed by pyruvate dehydrogenase E1 component: aceE (DAI21_00630).
Step 2: 2-(alpha-Hydroxyethyl)thiamine diphosphate + Enzyme N6-(lipoyl)lysine <=> [Dihydrolipoyllysine-residue acetyltransferase] S-acetyldihydrolipoyllysine + Thiamin diphosphate (R03270, EC 1.2.4.1). Catalysed by pyruvate dehydrogenase E1 component: aceE.
Step 3: [Dihydrolipoyllysine-residue acetyltransferase] S-acetyldihydrolipoyllysine <=> Acetyl-CoA + Enzyme N6-(dihydrolipoyl)lysine. Acetyl-CoA + Enzyme N6-(dihydrolipoyl)lysine <=> CoA + [Dihydrolipoyllysine-residue acetyltransferase] S-acetyldihydrolipoyllysine (R02569, EC 2.3.1.12). Catalysed by pyruvate dehydrogenase E2 component (dihydrolipoyllysine-residue acetyltransferase): aceF (DAI21_00625).
Alternative to steps 1-3: Pyruvate => Acetyl-CoA. Pyruvate + CoA + NAD+ <=> Acetyl-CoA + CO2 + NADH + H+ (R00209, EC 1.2.1.104). Catalysed by pyruvate dehydrogenase E1 component: aceE; dihydrolipoyl dehydrogenase: lpdA; pyruvate dehydrogenase E2 component (dihydrolipoyllysine-residue acetyltransferase): aceF. Alternatively: 2 Reduced ferredoxin + Acetyl-CoA + CO2 + 2 H+ <=> 2 Oxidized ferredoxin + Pyruvate + CoA (R01196, EC 1.2.7.1). Catalysed by pyruvate-ferredoxin/flavodoxin oxidoreductase: nifJ (DAI21_15050). Alternatively: Pyruvate + CoA + Oxidized flavodoxin <=> Acetyl-CoA + CO2 + Reduced flavodoxin (R10866, EC 1.2.8.1). Catalysed by pyruvate-ferredoxin/flavodoxin oxidoreductase: nifJ.
Step 4: Enzyme N6-(dihydrolipoyl)lysine <=> Enzyme N6-(lipoyl)lysine. Reaction R07618 (lpdA), as in step 6 of reaction sequence 1.

Further reactions
Oxaloacetate => Phosphoenolpyruvate. ATP + Oxaloacetate <=> ADP + Phosphoenolpyruvate + CO2 (R00341, EC 4.1.1.49). Catalysed by phosphoenolpyruvate carboxykinase (ATP): pckA (DAI21_06230).

Compounds on the reference map, across all species
Pyruvate; Acetyl-CoA; 2-Oxoglutarate; Oxaloacetate; Succinate; Thiamin diphosphate; Phosphoenolpyruvate; Succinyl-CoA; Fumarate; (S)-Malate; Citrate; Isocitrate; cis-Aconitate; 2-(alpha-Hydroxyethyl)thiamine diphosphate; Oxalosuccinate; 3-Carboxy-1-hydroxypropyl-ThPP; Enzyme N6-(lipoyl)lysine; Enzyme N6-(dihydrolipoyl)lysine; [Dihydrolipoyllysine-residue succinyltransferase] S-succinyldihydrolipoyllysine; [Dihydrolipoyllysine-residue acetyltransferase] S-acetyldihydrolipoyllysine

Name of this pathway: Citrate cycle (TCA cycle) - Lelliottia sp. WB101
KEGG pathway lew00020
Class: Metabolism > Carbohydrate metabolism

The citrate cycle (TCA cycle, Krebs cycle) is an important aerobic pathway for the final steps of the oxidation of carbohydrates and fatty acids. The cycle starts with acetyl-CoA, the activated form of acetate, derived from glycolysis and pyruvate oxidation for carbohydrates and from beta oxidation of fatty acids. The two-carbon acetyl group in acetyl-CoA is transferred to the four-carbon compound of oxaloacetate to form the six-carbon compound of citrate. In a series of reactions two carbons in citrate are oxidized to CO2 and the reaction pathway supplies NADH for use in the oxidative phosphorylation and other metabolic processes. The pathway also supplies important precursor metabolites including 2-oxoglutarate. At the end of the cycle the remaining four-carbon part is transformed back to oxaloacetate. According to the genome sequence data, many organisms seem to lack genes for the full cycle, but contain genes for specific segments.

Modules complete in this genome
Citrate cycle, first carbon oxidation, oxaloacetate => 2-oxoglutarate (M00010)
Citrate cycle, second carbon oxidation, 2-oxoglutarate => oxaloacetate (M00011)
Gluconeogenesis, oxaloacetate => fructose-6P (M00003)
Citrate cycle (TCA cycle, Krebs cycle) (M00009)
Pyruvate oxidation, pyruvate => acetyl-CoA (M00307)

Related pathways
Glycolysis / Gluconeogenesis; Ascorbate and aldarate metabolism; Fatty acid biosynthesis; Fatty acid degradation; Oxidative phosphorylation; Arginine biosynthesis; Alanine, aspartate and glutamate metabolism; Valine, leucine and isoleucine degradation; Tyrosine metabolism; D-Amino acid metabolism; Glyoxylate and dicarboxylate metabolism
